Organism: Thermofilum adornatum 1910b, genome GCF_000446015.1 (Crenarchaeota); 3 of 9 orthologous groups of one pathway present.

- PncB, Nicotinate phosphoribosyltransferase (COG1488; EC 6.3.4.21): N186_RS05825 (WP_240366723.1, 412 aa)
  5-phospho-alpha-D-ribose 1-diphosphate + nicotinate + ATP + H2O = nicotinate beta-D-ribonucleotide + ADP + phosphate + diphosphate
- NadE, NAD+ synthase (COG0171; EC 6.3.1.5): N186_RS05085 (WP_020962701.1, 265 aa)
  deamido-NAD(+) + NH4(+) + ATP = AMP + diphosphate + NAD(+) + H(+)
- NadR, Nicotinamide mononucleotide adenylyltransferase (COG1056; EC 2.7.7.1): N186_RS03140 (WP_020962325.1, 175 aa)
  beta-nicotinamide D-ribonucleotide + ATP + H(+) = diphosphate + NAD(+)
Not found in this genome: NadB (COG0029), NadA (COG0379), NadC (COG0157), NadD (COG1057), PncC (COG1546), NadR3 (COG3172)

Pathway or system: NAD biosynthesis.
